Organism: Zea mays
Source: MapMan bin assignment (MapMan store resource 537)

Genes assigned to this bin (1):
- q6r977

MapMan bin: Cellular respiration > oxidative phosphorylation > NADH dehydrogenase complex > module P (proton translocation) > component ND1/NQO8
Identifier: 2.4.1.3.1
Parent bin: Cellular respiration > oxidative phosphorylation > NADH dehydrogenase complex > module P (proton translocation)
